(R)-mevalonate degradation in Xanthomarina gelatinilytica

Class: Metabolic intermediate metabolism. Proteins placed by automatic annotation (unreviewed entries).

Sub-pathway: (S)-3-hydroxy-3-methylglutaryl-CoA from (R)-mevalonate
Step 1 of 1: hydroxymethylglutaryl-CoA reductase (EC 1.1.1.88). Genes: D778_02401 (M7MH35)
  (R)-mevalonate + 2 NAD(+) + CoA = (3S)-3-hydroxy-3-methylglutaryl-CoA + 2 NADH + 2 H(+) [RHEA:14833]
